DNA damage response > nucleotide excision repair (NER) > multi-functional TFIIh complex > core module > subunit SSL2/XPB
Carpinus fangiana, MapMan bin assignment (PLAZA 5.0)

Identifier: 14.6.3.2.3
Parent bin: DNA damage response > nucleotide excision repair (NER) > multi-functional TFIIh complex > core module

Genes assigned to this bin (2):
- Cfa012202
- Cfa023957
